AMP biosynthesis via salvage pathway in Coprobacter fastidiosus NSB1 = JCM 33896

Class: Purine metabolism. Proteins placed by automatic annotation (unreviewed entries).

Sub-pathway: AMP from ADP
Step 1 of 1: adenylate kinase (EC 2.7.4.3). Genes: adk (BC742_0971, A0A495WFJ7)
  AMP + ATP = 2 ADP [RHEA:12973]

Sub-pathway: AMP from adenine
Step 1 of 1: adenine phosphoribosyltransferase (EC 2.4.2.7). Genes: apt (BC742_1249, A0A495WD02)
  AMP + diphosphate = 5-phospho-alpha-D-ribose 1-diphosphate + adenine [RHEA:16609]
